Organism: Acidianus ambivalens. Proteins placed by automatic annotation (unreviewed entries).

Sub-pathway: 5-phospho-alpha-D-ribose 1-diphosphate from D-ribose 5-phosphate (route I)
Step 1 of 1: ribose-phosphate diphosphokinase (EC 2.7.6.1). Genes: prs (D1866_01125, A0A650CSI3)
  D-ribose 5-phosphate + ATP = 5-phospho-alpha-D-ribose 1-diphosphate + AMP + H(+) [RHEA:15609]

Pathway: 5-phospho-alpha-D-ribose 1-diphosphate biosynthesis (metabolic intermediate biosynthesis) in Acidianus ambivalens.
